Organism: Saccharum spontaneum
Source: MapMan bin assignment (PLAZA 5.0)

Genes assigned to this bin (4):
Sspon.06G0007050-1A, Sspon.06G0007050-2B, Sspon.06G0007050-3C, Sspon.06G0007050-4D

MapMan bin: Photosynthesis > photophosphorylation > photosystem II > repair and reassembly cycle > assembly factor (CYP38)
Identifier: 1.1.1.4.8
Parent bin: Photosynthesis > photophosphorylation > photosystem II > repair and reassembly cycle
